Organism: Legionella maceachernii. Proteins placed by automatic annotation (unreviewed entries).

Member: anhydro-N-acetylmuramic acid kinase (EC 2.7.1.170). Genes: anmK (Lmac_0800, A0A0W0WBD2)
  1,6-anhydro-N-acetyl-beta-muramate + ATP + H2O = N-acetyl-D-muramate 6-phosphate + ADP + H(+) [RHEA:24952]

Pathway: 1,6-anhydro-N-acetylmuramate degradation (amino-sugar metabolism) in Legionella maceachernii.
